Pathway: Phenylalanine metabolism - Pseudomonas moorei
KEGG pathway pmor00360
Organism: Pseudomonas moorei (Prokaryotes > Bacteria > other Gammaproteobacteria > Pseudomonas)
Projected from a reference pathway through KEGG orthologs, so not all of it need apply to this organism.
Class: Metabolism > Amino acid metabolism

Phenylacetate degradation, phenylaxetate => acetyl-CoA/succinyl-CoA (module M00878, partly present):
1) Phenylacetic acid => Phenylacetyl-CoA. ATP + Phenylacetic acid + CoA <=> AMP + Diphosphate + Phenylacetyl-CoA (R02539, EC 6.2.1.30). Catalysed by phenylacetate-CoA ligase: paaF (PMm318_A53790).
2) Phenylacetyl-CoA => 2-(1,2-Epoxy-1,2-dihydrophenyl)acetyl-CoA. Phenylacetyl-CoA + Oxygen + NADPH + H+ <=> 2-(1,2-Epoxy-1,2-dihydrophenyl)acetyl-CoA + H2O + NADP+ (R09838, EC 1.14.13.149). Catalysed by ring-1,2-phenylacetyl-CoA epoxidase subunit PaaA: paaA (PMm318_A53810); ring-1,2-phenylacetyl-CoA epoxidase subunit PaaB: paaB (PMm318_A53820); ring-1,2-phenylacetyl-CoA epoxidase subunit PaaC: paaC (PMm318_A53830); ring-1,2-phenylacetyl-CoA epoxidase subunit PaaD: paaJ (PMm318_A53840); ring-1,2-phenylacetyl-CoA epoxidase subunit PaaE: paaK (PMm318_A53850).
3) 2-(1,2-Epoxy-1,2-dihydrophenyl)acetyl-CoA <=> 2-Oxepin-2(3H)-ylideneacetyl-CoA (R09837, EC 5.3.3.18). Catalysed by 2-(1,2-epoxy-1,2-dihydrophenyl)acetyl-CoA isomerase: PMm318_A41700, paaG (PMm318_A53750).
4) 2-Oxepin-2(3H)-ylideneacetyl-CoA => 3-Oxo-5,6-dehydrosuberyl-CoA semialdehyde. 2-Oxepin-2(3H)-ylideneacetyl-CoA + H2O <=> 3-Oxo-5,6-dehydrosuberyl-CoA semialdehyde (R09836, EC 3.3.2.12). Catalysed by oxepin-CoA hydrolase / 3-oxo-5,6-dehydrosuberyl-CoA semialdehyde dehydrogenase: paaZ (PMm318_A53860).
5) 3-Oxo-5,6-dehydrosuberyl-CoA semialdehyde => 3-Oxo-5,6-dehydrosuberyl-CoA. 3-Oxo-5,6-dehydrosuberyl-CoA semialdehyde + NADP+ + H2O <=> 3-Oxo-5,6-dehydrosuberyl-CoA + NADPH + H+ (R09820, EC 1.2.1.91). Catalysed by oxepin-CoA hydrolase / 3-oxo-5,6-dehydrosuberyl-CoA semialdehyde dehydrogenase: paaZ.
6) 3-Oxo-5,6-dehydrosuberyl-CoA => 5-Carboxy-2-pentenoyl-CoA. 3-Oxo-5,6-dehydrosuberyl-CoA + CoA <=> 5-Carboxy-2-pentenoyl-CoA + Acetyl-CoA (R09839, EC 2.3.1.223). Catalysed by 2-(1,2-epoxy-1,2-dihydrophenyl)acetyl-CoA isomerase: PMm318_A41700, paaG.
7) 5-Carboxy-2-pentenoyl-CoA => (3S)-3-Hydroxyadipyl-CoA. 5-Carboxy-2-pentenoyl-CoA + H2O <=> (3S)-3-Hydroxyadipyl-CoA (R06942, EC 4.2.1.17). Catalysed by enoyl-CoA hydratase: PMm318_A41330, PMm318_A53740.
8) (3S)-3-Hydroxyadipyl-CoA => 3-Oxoadipyl-CoA. (3S)-3-Hydroxyadipyl-CoA + NAD+ <=> 3-Oxoadipyl-CoA + NADH + H+ (R06941, EC 1.1.1.157). Catalysed by 3-hydroxybutyryl-CoA dehydrogenase: PMm318_A31960, PMm318_A36630, PMm318_A53760.
9) 3-Oxoadipyl-CoA => Succinyl-CoA. Reaction R00829. No gene is listed for this step.

Further reactions:
* trans-Cinnamate => cis-3-(3-Carboxyethenyl)-3,5-cyclohexadiene-1,2-diol. trans-Cinnamate + Oxygen + NADH + H+ <=> cis-3-(3-Carboxyethenyl)-3,5-cyclohexadiene-1,2-diol + NAD+ (R06783, EC 1.14.12.19). Catalysed by 3-phenylpropionate/trans-cinnamate dioxygenase ferredoxin component: PMm318_A43740.
* Phenylpropanoate => cis-3-(Carboxy-ethyl)-3,5-cyclo-hexadiene-1,2-diol. Phenylpropanoate + Oxygen + NADH + H+ <=> cis-3-(Carboxy-ethyl)-3,5-cyclo-hexadiene-1,2-diol + NAD+ (R06782, EC 1.14.12.19). Catalysed by 3-phenylpropionate/trans-cinnamate dioxygenase ferredoxin component: PMm318_A43740.
* Phenylacetyl-CoA => Phenylacetic acid. Phenylacetyl-CoA + H2O <=> Phenylacetic acid + CoA (R09840, EC 3.1.2.-). Catalysed by acyl-CoA thioesterase: paaI (PMm318_A53770).
* Phenylpyruvate <=> L-Phenylalanine. L-Phenylalanine + 2-Oxoglutarate <=> Phenylpyruvate + L-Glutamate (R00694, EC 2.6.1.1, 2.6.1.57, 2.6.1.9). Catalysed by aspartate aminotransferase: PMm318_A57340; histidinol-phosphate aminotransferase: hisC_1 (PMm318_A20450), hisC_2 (PMm318_A27740), PMm318_A39250; aromatic-amino-acid transaminase: PMm318_A30520.
* D-Phenylalanine => Phenylpyruvate. D-Phenylalanine + H2O + Quinone <=> Phenylpyruvate + Ammonia + Hydroquinone (R01374, EC 1.4.5.1). Catalysed by D-amino-acid dehydrogenase: PMm318_A08310, dadA (PMm318_A10530).
* Phenylpyruvate => 2-Hydroxyphenylacetate. Phenylpyruvate + Oxygen <=> 2-Hydroxyphenylacetate + CO2 (R01372, EC 1.13.11.27). Catalysed by 4-hydroxyphenylpyruvate dioxygenase: hppD (PMm318_A40930).
* Phenylacetaldehyde <=> Phenylacetic acid. Phenylacetaldehyde + NAD+ + H2O <=> Phenylacetic acid + NADH + H+ (R02536, EC 1.2.1.39). Catalysed by phenylacetaldehyde dehydrogenase: PMm318_A29550, PMm318_A34540, PMm318_A50250.
* 2-Phenylacetamide => Phenylacetic acid. 2-Phenylacetamide + H2O <=> Phenylacetic acid + Ammonia (R02540, EC 3.5.1.4). Catalysed by amidase: PMm318_A24780, PMm318_A34340, PMm318_A35620.
* L-Phenylalanine => N-Acetyl-L-phenylalanine. Acetyl-CoA + L-Phenylalanine <=> CoA + N-Acetyl-L-phenylalanine (R00693, EC 2.3.1.53). Catalysed by L-phenylalanine/L-methionine N-acetyltransferase: PMm318_A45650.
* L-Phenylalanine => 2-Phenylacetamide. L-Phenylalanine + Oxygen <=> 2-Phenylacetamide + CO2 (R00698, EC 1.11.1.21). Catalysed by catalase-peroxidase: katG (PMm318_A36980).
* Phenethylamine <=> Phenylacetaldehyde. Phenethylamine + Oxygen + H2O <=> Phenylacetaldehyde + Ammonia + Hydrogen peroxide (R02613, EC 1.4.3.21). Catalysed by primary-amine oxidase: tynA (PMm318_A53650).
* L-Phenylalanine => L-Tyrosine. Tetrahydrobiopterin + L-Phenylalanine + Oxygen <=> Dihydrobiopterin + L-Tyrosine + H2O (R01795, EC 1.14.16.1). Catalysed by phenylalanine-4-hydroxylase: phhA (PMm318_A57320).
